Organism: Pseudotamlana haliotis. Proteins placed by automatic annotation (unreviewed entries).

Sub-pathway: heme A from heme O
Step 1 of 1: heme a synthase (EC 1.17.99.9). Genes: ctaA (F6U93_12515, A0A6N6MD60)
  Fe(II)-heme o + 2 A + H2O = Fe(II)-heme a + 2 AH2 [RHEA:63388]

Pathway: heme A biosynthesis (porphyrin-containing compound metabolism) in Pseudotamlana haliotis.
